L-tryptophan biosynthesis in Mobiluncus holmesii ATCC 35242

Class: Amino-acid biosynthesis. Proteins placed by automatic annotation (unreviewed entries).

Sub-pathway: L-tryptophan from chorismate
Step 4 of 5: indole-3-glycerol-phosphate synthase (EC 4.1.1.48). Genes: trpC (HMPREF0576_0683, E6M2X8)
  1-(2-carboxyphenylamino)-1-deoxy-D-ribulose 5-phosphate + H(+) = (1S,2R)-1-C-(indol-3-yl)glycerol 3-phosphate + CO2 + H2O [RHEA:23476]
Step 5 of 5: tryptophan synthase (EC 4.2.1.20). Genes: trpB (HMPREF0576_0437, E6M2F5)
  (1S,2R)-1-C-(indol-3-yl)glycerol 3-phosphate + L-serine = D-glyceraldehyde 3-phosphate + L-tryptophan + H2O [RHEA:10532]
